Organism: Halotalea alkalilenta. Proteins placed by automatic annotation (unreviewed entries).

Sub-pathway: thiamine phosphate from 4-amino-2-methyl-5-diphosphomethylpyrimidine and 4-methyl-5-(2-phosphoethyl)-thiazole
Step 1 of 1: thiamine phosphate synthase (EC 2.5.1.3). Genes: thiE (A5892_02190, A0A172YB19)
  2-[(2R,5Z)-2-carboxy-4-methylthiazol-5(2H)-ylidene]ethyl phosphate + 4-amino-2-methyl-5-(diphosphooxymethyl)pyrimidine + 2 H(+) = thiamine phosphate + CO2 + diphosphate [RHEA:47844]
  4-methyl-5-(2-phosphooxyethyl)-thiazole + 4-amino-2-methyl-5-(diphosphooxymethyl)pyrimidine + H(+) = thiamine phosphate + diphosphate [RHEA:22328]
  2-(2-carboxy-4-methylthiazol-5-yl)ethyl phosphate + 4-amino-2-methyl-5-(diphosphooxymethyl)pyrimidine + 2 H(+) = thiamine phosphate + CO2 + diphosphate [RHEA:47848]

Sub-pathway: thiamine diphosphate from thiamine phosphate
Step 1 of 1: thiamine-phosphate kinase (EC 2.7.4.16). Genes: thiL (A5892_16790, A0A172YI99)
  thiamine phosphate + ATP = thiamine diphosphate + ADP [RHEA:15913]

Not placed at a step:
Member: phosphomethylpyrimidine synthase (EC 4.1.99.17). Genes: thiC (A5892_17105, A0A172YIF7)
  5-amino-1-(5-phospho-beta-D-ribosyl)imidazole + S-adenosyl-L-methionine = 4-amino-2-methyl-5-(phosphooxymethyl)pyrimidine + CO + 5'-deoxyadenosine + formate + L-methionine + 3 H(+) [RHEA:24840]
Member: thiazole synthase (EC 2.8.1.10). Genes: thiG (A5892_03880, A0A172YBT2)
  [ThiS sulfur-carrier protein]-C-terminal-Gly-aminoethanethioate + 2-iminoacetate + 1-deoxy-D-xylulose 5-phosphate = [ThiS sulfur-carrier protein]-C-terminal Gly-Gly + 2-[(2R,5Z)-2-carboxy-4-methylthiazol-5(2H)-ylidene]ethyl phosphate + 2 H2O + H(+) [RHEA:26297]
Member: aminopyrimidine aminohydrolase (EC 3.5.99.2). Genes: A5892_17700 (A0A172YIM9), A5892_17100 (A0A172YKM7)
  4-amino-5-aminomethyl-2-methylpyrimidine + H2O = 4-amino-5-hydroxymethyl-2-methylpyrimidine + NH4(+) [RHEA:31799]
  thiamine + H2O = 5-(2-hydroxyethyl)-4-methylthiazole + 4-amino-5-hydroxymethyl-2-methylpyrimidine + H(+) [RHEA:17509]
Other members. Genes: A5892_02185 (A0A172YB09), A5892_03970 (A0A172YBY2)

Pathway: thiamine diphosphate biosynthesis (cofactor biosynthesis) in Halotalea alkalilenta.
